sucrose biosynthesis II in Saccharina japonica
Subsystem of 16bestgem Saccharina japonica, a genome-scale metabolic model of Saccharina japonica. It holds 5 reactions and 37 genes.

reaction | equation | compartment | EC | gene rule | PMID
UTP:alpha-D-glucose-1-phosphate uridylyltransferase | UTP + α-D-glucopyranose 1-phosphate + H+ ⇌ UDP-α-D-glucose + diphosphate | cytosol | - | (SJ08662) or (SJ18341) or (SJ06954) or (SJ10502) or (SJ16454) or (SJ08662 and SJ06954) or (SJ17055 and SJ13894 and SJ12518 and SJ15453 and SJ22310 and SJ16253 and SJ21927 and SJ19987 and SJ21373 and SJ12185 and SJ03167 and SJ11770 and SJ18196 and SJ12534 and SJ18526 and SJ01384 and SJ11748) or (SJ13252) or (SJ05850) | -
hexokinase | D-glucopyranose + ATP → ADP + H+ + D-glucopyranose 6-phosphate | cytosol | - | (SJ13355) or (SJ04919) or (SJ07672) or (SJ19906) or (SJ12224) | -
alpha-D-Glucose 1-phosphate 1,6-phosphomutase | α-D-glucopyranose 1-phosphate ⇌ D-glucopyranose 6-phosphate | cytosol | - | (SJ05004) or (SJ18341) or (SJ12467) or (SJ12510) or (SJ02279) | -
beta-D-Glucose 6-phosphate ketol-isomerase | α-D-glucose 6-phosphate ⇌ β-D-fructofuranose 6-phosphate | cytosol | - | (SJ08179) or (SJ00085) or (SJ05004) or (SJ06599) or (SJ00085 and SJ08179) | -
RXN-14354 | a plant soluble heteroglycan + D-glucopyranose ⇌ a plant soluble heteroglycan + maltose | cytosol | - | SJ01507 | -